# Photosynthesis > photophosphorylation > photosystem II > assembly > thioredoxin (TRX-M)

Organism: Brassica napus
Source: MapMan bin assignment (PLAZA 5.0)

Genes assigned to this bin (11):
- A03p30370
- A04p12840
- A05p34050
- A07p05200
- A09p02810
- A09p68260
- C03p36670
- C05p51810
- C07p08310
- C08p52700
- C09p02890

Identifier: 1.1.1.3.22
Parent bin: Photosynthesis > photophosphorylation > photosystem II > assembly
